Organism: Panicum hallii
Source: PhalliiCyc enzyme list, placed on PMN pathways by enzyme name (computationally predicted pathway/genome database)

Reaction steps:
1. geranyl diphosphate + H2O => geraniol + diphosphate (EC 4.2.3.-)
   enzyme: geraniol synthase, encoded by Pahal.7G288000
2. NADP+ + geraniol => H+ + NADPH + geranial (EC 1.1.1.183)
   enzyme: geraniol dehydrogenase, encoded by Pahal.9G178000
3. geranial <=> neral (spontaneous)

Genes (2): Pahal.7G288000, Pahal.9G178000

The pathway described above is: geraniol and geranial biosynthesis

Identifier: PWY-5829
Synonyms: citral biosynthesis
Pathway class: Monoterpenoid Biosynthesis
Linked pathways: geraniol -> geranyl acetate biosynthesis; geranyl diphosphate -> geranyl diphosphate biosynthesis
Expected taxonomic range: Viridiplantae
Expected taxonomic range: Viridiplantae
References: PMID 17683737, 15184006, 15680986, 20438135, 12481088, 17187833, 17230350, 14657409, 15680985, 16150417, 17592476

Summary (from the reference record of this pathway):
Natural essential oils contain monoterpenes as one of their major constituents. The oil accumulates in glands found in leaves, petals and trichomes, and geraniol is an acyclic monoterpene alcohol that is found in the essential oils of Cymbopogon citratus lemon grass [PMID 17230350], Zingiber officinale ginger [PMID 11743782] and Ocimum basilicum basil [PMID 14657409]. It is also emitted from flowers of many plant species with an intense rose scent. In the camphor tree Cinnamomum tenuipile the leaves accumulate almost 86-98% geraniol in their essential oil [PMID 15680985]. geraniol decreases the acitivity of a key polyamine biosynthesis enzyme, ornithine decarboxylase which is enhanced during cancer growth. The antiproliferative properties of geraniol are based on its inhibitory effect on polyamine metabolism. The oxidation products of geraniol, geranial and neral are often found together,this mixture is also called citral which imparts the characteristic 'lemon' flavor to the oils. Citral is a valuable flavor and scent regent used extensively in food and perfume industry [PMID 16150417], geraniol is also the key precursor of nerol, citronellol and their esters. Many plant enzymes that participate in the biosynthetic pathways of oil compounds have been characterized. geraniol is synthesized from geranyl diphosphate and geraniol synthase (GES) enzyme catalyzing this conversion has been isolated from many species. The flavor and aroma of Solanum lycopersicum has been modified by metabolic engineering of the basil GES gene under the control of the tomato ripening specific polygalactouronase promoter and successfully increased the monoterpene content [PMID 17592476].
